Organism: Ceratophyllum demersum
Source: MapMan bin assignment (PLAZA 5.0)

Genes assigned to this bin (1):
- CDE09G0507

MapMan bin: Cell cycle organisation > DNA replication > initiation > replicated DNA checkpoint protein (TopBP1)
Identifier: 13.2.2.4
Parent bin: Cell cycle organisation > DNA replication > initiation
